Pathway: Biosynthesis of various plant secondary metabolites - Mycolicibacterium poriferae
KEGG pathway mpof00999
Organism: Mycolicibacterium poriferae (Prokaryotes > Bacteria > Actinomycetota > Mycolicibacterium)
Projected from a reference pathway through KEGG orthologs, so not all of it need apply to this organism.
Class: Metabolism > Biosynthesis of other secondary metabolites

## Reactions
- L-Methionine => S-Adenosyl-L-methionine. Orthophosphate + Diphosphate + S-Adenosyl-L-methionine <=> ATP + L-Methionine + H2O (R00177, EC 2.5.1.6). Catalysed by S-adenosylmethionine synthetase: metK (MPOR_29870).
- cis-beta-D-Glucosyl-2-hydroxycinnamate => cis-2-Hydroxycinnamate. cis-beta-D-Glucosyl-2-hydroxycinnamate + H2O <=> cis-2-Hydroxycinnamate + D-Glucose (R04998, EC 3.2.1.21). Catalysed by beta-glucosidase: MPOR_08660.
